# Autophagy - other - Argentina anserina (silverweed cinquefoil)
KEGG pathway aans04136
Organism: Argentina anserina (silverweed cinquefoil) (Eukaryotes > Plants > Eudicots > Rose family)
Genes are placed on KEGG's reference pathway by orthology. The organism may not use every step.
Only part of this genome's gene assignments is listed here.
Class: Cellular Processes > Transport and catabolism

[Interactions and regulation (reference wiring, genes placed by orthology)]
* 126800220 [RAPTOR] binds 126785420 [MTOR].
* 126785420 [MTOR] binds 126798077 [MLST8].
* The complex of 126800220 [RAPTOR] + 126785420 [MTOR] + 126798077 [MLST8] inhibits the complex of 126796676 [ULK2] + 126798079 [ATG13]/126801786 [ATG13] + 126791817 [ATG11] + 126781993 [ATG101] by phosphorylation.
* The complex of 126800220 [RAPTOR] + 126785420 [MTOR] + 126798077 [MLST8] activates 126804066 [IGBP1].
* 126804066 [IGBP1] activates 126787687 [PPP2C] group (126787687 [PPP2C], 126792605 [PPP2C], 126793484 [PPP2C], 126797821 [PPP2C]).
* 126787687 [PPP2C] group inhibits the complex of 126796676 [ULK2] + 126798079 [ATG13]/126801786 [ATG13] + 126791817 [ATG11] + 126781993 [ATG101] by dephosphorylation.
* 126796676 [ULK2] activates 126798079 [ATG13]/126801786 [ATG13].
* 126798079 [ATG13]/126801786 [ATG13] binds 126781993 [ATG101] and 126791817 [ATG11].
* 126791817 [ATG11] binds 126781993 [ATG101].
* 126789832 [PIK3C3] activates 1-Phosphatidyl-D-myo-inositol by phosphorylation.
* 126782068 [ATG10L] activates 126798319 [ATG12].
* 126793487 [ATG5] binds 126798319 [ATG12].
* 126795031 [ATG16L1]/126800178 [ATG16L1] binds the complex of 126798319 [ATG12] + 126793487 [ATG5].
* The complex of 126795031 [ATG16L1]/126800178 [ATG16L1] + 126798319 [ATG12] + 126793487 [ATG5] indirectly activates 126786337 [GABARAP] group (126786337 [GABARAP], 126786868 [GABARAP], 126790630 [GABARAP], 126792092 [GABARAP], 126792204 [GABARAP], 126793300 [GABARAP], 126799266 [GABARAP], 126802911 [GABARAP], 126803372 [GABARAP]).
* The complex of 126795031 [ATG16L1]/126800178 [ATG16L1] + 126798319 [ATG12] + 126793487 [ATG5] activates 126802033 [ATG3].
* 126802033 [ATG3] activates 126786337 [GABARAP] group.
* 126784436 [ATG4] activates 126786337 [GABARAP] group.
* 126784436 [ATG4] inhibits the complex of 126786337 [GABARAP] group + Phosphatidylethanolamine.
* 126786636 [ATG7] activates 126798319 [ATG12] and 126786337 [GABARAP] group.

[Genes]
* 126789832: phosphatidylinositol 3-kinase, root isoform [K00914; EC 2.7.1.137]
* 126787687: serine\/threonine-protein phosphatase PP2A catalytic subunit [K04382; EC 3.1.3.16]
* 126792605: serine\/threonine-protein phosphatase PP2A catalytic subunit [K04382; EC 3.1.3.16]
* 126793484: serine\/threonine-protein phosphatase PP2A catalytic subunit [K04382; EC 3.1.3.16]
* 126797821: serine\/threonine-protein phosphatase PP2A catalytic subunit [K04382; EC 3.1.3.16]
* 126785420: serine\/threonine-protein kinase TOR [K07203; EC 2.7.11.1]
* 126800220: regulatory-associated protein of TOR 1 [K07204]
* 126798077: target of rapamycin complex subunit LST8 [K08266]
* 126796676: serine\/threonine-protein kinase ATG1c-like isoform X1 [K08269; EC 2.7.11.1]
* 126791817: autophagy-related protein 11 [K08330]
* 126798079: autophagy-related protein 13b [K08331]
* 126801786: autophagy-related protein 13a [K08331]
* 126803217: LOW QUALITY PROTEIN: serine\/threonine-protein kinase VPS15 [K08333; EC 2.7.11.1]
* 126802140: beclin-1-like protein [K08334]
* 126798319: ubiquitin-like protein ATG12 isoform X1 [K08336]
* 126786636: ubiquitin-like modifier-activating enzyme atg7 [K08337]
* 126793487: autophagy protein 5 [K08339]
* 126786337: autophagy-related protein 8C-like [K08341]
* 126786868: autophagy-related protein 8C-like [K08341]
* 126790630: autophagy-related protein 8i-like [K08341]
* 126792092: autophagy-related protein 8i-like [K08341]
* 126792204: autophagy-related protein 8C-like [K08341]
* 126793300: autophagy-related protein 8f [K08341]
* 126799266: autophagy-related protein 8B-like [K08341]
* 126802911: autophagy-related protein 8C-like [K08341]
* 126803372: autophagy-related protein 8f-like [K08341]
* 126784436: cysteine protease ATG4-like [K08342; EC 3.4.22.-]
* 126802033: autophagy-related protein 3 [K08343]
* 126804066: PP2A regulatory subunit TAP46 [K17606]
* 126782068: ubiquitin-like-conjugating enzyme ATG10 [K17888]
* 126795031: autophagy-related protein 16 [K17890]
* 126800178: autophagy-related protein 16-like [K17890]
* 126783672: autophagy-related protein 2 isoform X1 [K17906]
* 126782221: autophagy-related protein 9 isoform X1 [K17907]
* 126792848: autophagy-related protein 18b isoform X1 [K17908]
* 126781993: autophagy-related protein 101 [K19730]
